Riboflavin biosynthesis in Negativicoccus succinicivorans

Class: Cofactor biosynthesis. Proteins placed by automatic annotation (unreviewed entries).

Sub-pathway: 2-hydroxy-3-oxobutyl phosphate from D-ribulose 5-phosphate
Step 1 of 1: 3,4-dihydroxy-2-butanone-4-phosphate synthase (EC 4.1.99.12); GTP cyclohydrolase II (EC 3.5.4.25). Genes: ribBA (HNR45_000191, A0A841R248)
  D-ribulose 5-phosphate = (2S)-2-hydroxy-3-oxobutyl phosphate + formate + H(+) [RHEA:18457]
  GTP + 4 H2O = 2,5-diamino-6-hydroxy-4-(5-phosphoribosylamino)-pyrimidine + formate + 2 phosphate + 3 H(+) [RHEA:23704]

Sub-pathway: 5-amino-6-(D-ribitylamino)uracil from GTP
Step 2 of 4: diaminohydroxyphosphoribosylaminopyrimidine deaminase (EC 3.5.4.26); 5-amino-6-(5-phosphoribosylamino)uracil reductase (EC 1.1.1.193). Genes: HNR45_000189 (A0A841R210)
  2,5-diamino-6-hydroxy-4-(5-phosphoribosylamino)-pyrimidine + H2O + H(+) = 5-amino-6-(5-phospho-D-ribosylamino)uracil + NH4(+) [RHEA:21868]
  5-amino-6-(5-phospho-D-ribitylamino)uracil + NADP(+) = 5-amino-6-(5-phospho-D-ribosylamino)uracil + NADPH + H(+) [RHEA:17845]

Sub-pathway: riboflavin from 2-hydroxy-3-oxobutyl phosphate and 5-amino-6-(D-ribitylamino)uracil
Step 1 of 2: 6,7-dimethyl-8-ribityllumazine synthase (EC 2.5.1.78). Genes: ribH (HNR45_000192, A0A841R255)
  (2S)-2-hydroxy-3-oxobutyl phosphate + 5-amino-6-(D-ribitylamino)uracil = 6,7-dimethyl-8-(1-D-ribityl)lumazine + phosphate + 2 H2O + H(+) [RHEA:26152]
